A KEGG organism pathway
Organism: Tumebacillus algifaecis (Prokaryotes > Bacteria > Bacilli > Tumebacillus)
Projected from a reference pathway through KEGG orthologs, so not all of it need apply to this organism.

Reactions:
* Glutathione => Glutathione disulfide. Hydrogen peroxide + 2 Glutathione <=> Glutathione disulfide + 2 H2O (R00274, EC 1.11.1.9). Catalysed by glutathione peroxidase: CIG75_17220.
* Glutathione => Cys-Gly + L-Glutamate. Glutathione + H2O <=> Cys-Gly + L-Glutamate (R00494, EC 3.4.19.13). Catalysed by gamma-glutamyltranspeptidase / glutathione hydrolase: CIG75_03465.
* Cys-Gly => Glycine + L-Cysteine. Cys-Gly + H2O <=> L-Cysteine + Glycine (R00899, EC 3.4.11.1). Catalysed by leucyl aminopeptidase: CIG75_16280, CIG75_08940, CIG75_09035.
* Glutathione + L-Amino acid => (5-L-Glutamyl)-L-amino acid + Cys-Gly. Glutathione + L-Amino acid <=> Cys-Gly + (5-L-Glutamyl)-L-amino acid (R01262, EC 2.3.2.2). Catalysed by gamma-glutamyltranspeptidase / glutathione hydrolase: CIG75_03465.
* R-S-Glutathione => R-S-Cysteinylglycine + L-Glutamate. R-S-Glutathione + H2O <=> R-S-Cysteinylglycine + L-Glutamate (R03916, EC 2.3.2.2). Catalysed by gamma-glutamyltranspeptidase / glutathione hydrolase: CIG75_03465.
* R-S-Cysteinylglycine => S-Substituted L-cysteine + Glycine. R-S-Cysteinylglycine + H2O <=> S-Substituted L-cysteine + Glycine (R04951, EC 3.4.11.1). Catalysed by leucyl aminopeptidase: CIG75_16280, CIG75_08940, CIG75_09035.
* NADP+ => NADPH. Isocitrate + NADP+ <=> 2-Oxoglutarate + CO2 + NADPH + H+ (R00267, EC 1.1.1.42). Catalysed by isocitrate dehydrogenase: CIG75_05580.
* Putrescine => Spermidine. S-Adenosylmethioninamine + Putrescine <=> 5'-Methylthioadenosine + Spermidine (R01920, EC 2.5.1.16). Catalysed by spermidine synthase: CIG75_01435.
* Cadaverine => Aminopropylcadaverine. S-Adenosylmethioninamine + Cadaverine <=> 5'-Methylthioadenosine + Aminopropylcadaverine (R08359, EC 2.5.1.16). Catalysed by spermidine synthase: CIG75_01435.

This pathway is Glutathione metabolism - Tumebacillus algifaecis.
KEGG pathway tab00480
Class: Metabolism > Metabolism of other amino acids
